Biotin biosynthesis in Escherichia coli O127:H6 str. E2348/69

Class: Cofactor biosynthesis. Proteins placed by automatic annotation (unreviewed entries).

Sub-pathway: 7,8-diaminononanoate from 8-amino-7-oxononanoate (SAM route)
Step 1 of 1: adenosylmethionine--8-amino-7-oxononanoate transaminase (EC 2.6.1.62). Genes: bioA (E2348C_0726, B7ULX1)
  (8S)-8-amino-7-oxononanoate + S-adenosyl-L-methionine = S-adenosyl-4-methylsulfanyl-2-oxobutanoate + (7R,8S)-7,8-diammoniononanoate [RHEA:16861]

Sub-pathway: biotin from 7,8-diaminononanoate
Step 1 of 2: dethiobiotin synthase (EC 6.3.3.3). Genes: bioD (E2348C_0730, B7ULX5), ynfK (E2348C_1677, B7URT2)
  (7R,8S)-7,8-diammoniononanoate + CO2 + ATP = (4R,5S)-dethiobiotin + ADP + phosphate + 3 H(+) [RHEA:15805]

Not placed at a step:
Member: enoyl-[acyl-carrier-protein] reductase (NADH) (EC 1.3.1.9). Genes: fabI (E2348C_1482, B7UR98)
  a 2,3-saturated acyl-[ACP] + NAD(+) = a (2E)-enoyl-[ACP] + NADH + H(+) [RHEA:10240]
Member: malonyl-[acyl-carrier protein] O-methyltransferase (EC 2.1.1.197). Genes: bioC (E2348C_0729, B7ULX4)
  malonyl-[ACP] + S-adenosyl-L-methionine = malonyl-[ACP] methyl ester + S-adenosyl-L-homocysteine [RHEA:17105]
